L-lysine biosynthesis via AAA pathway in Paraglaciecola arctica BSs20135

Class: Amino-acid biosynthesis. Proteins placed by automatic annotation (unreviewed entries).

Sub-pathway: L-lysine from L-alpha-aminoadipate (fungal route)
Step 3 of 3: saccharopine dehydrogenase (NAD(+), L-lysine-forming) (EC 1.5.1.7). Genes: GARC_5360 (K6ZFY5)
  L-saccharopine + NAD(+) + H2O = L-lysine + 2-oxoglutarate + NADH + H(+) [RHEA:12440]
